Peptidoglycan biosynthesis in Sphingorhabdus pulchriflava

Class: Cell wall biogenesis. Proteins placed by automatic annotation (unreviewed entries).

Member: D-alanine--D-alanine ligase (EC 6.3.2.4). Genes: ddl (DXH95_03665, A0A371BG07)
  2 D-alanine + ATP = D-alanyl-D-alanine + ADP + phosphate + H(+) [RHEA:11224]
Member: UDP-N-acetylmuramate dehydrogenase (EC 1.3.1.98). Genes: murB (DXH95_03660, A0A371BGP4)
  UDP-N-acetyl-alpha-D-muramate + NADP(+) = UDP-N-acetyl-3-O-(1-carboxyvinyl)-alpha-D-glucosamine + NADPH + H(+) [RHEA:12248]
Member: glutamate racemase (EC 5.1.1.3). Genes: murI (DXH95_05705, A0A371BH53)
  L-glutamate = D-glutamate [RHEA:12813]
Member: UDP-N-acetylmuramoyl-L-alanine--D-glutamate ligase (EC 6.3.2.9). Genes: murD (DXH95_03640, A0A371BGA0)
  UDP-N-acetyl-alpha-D-muramoyl-L-alanine + D-glutamate + ATP = UDP-N-acetyl-alpha-D-muramoyl-L-alanyl-D-glutamate + ADP + phosphate + H(+) [RHEA:16429]
Member: UDP-N-acetylglucosamine 1-carboxyvinyltransferase (EC 2.5.1.7). Genes: murA (DXH95_13560, A0A371B5R9)
  phosphoenolpyruvate + UDP-N-acetyl-alpha-D-glucosamine = UDP-N-acetyl-3-O-(1-carboxyvinyl)-alpha-D-glucosamine + phosphate [RHEA:18681]
Member: UDP-N-acetylmuramate--L-alanine ligase (EC 6.3.2.8). Genes: murC (DXH95_03655, A0A371BG25)
  UDP-N-acetyl-alpha-D-muramate + L-alanine + ATP = UDP-N-acetyl-alpha-D-muramoyl-L-alanine + ADP + phosphate + H(+) [RHEA:23372]
Member: UDP-N-acetylmuramoyl-L-alanyl-D-glutamate--2,6-diaminopimelate ligase (EC 6.3.2.13). Genes: murE (DXH95_03625, A0A371BFZ9)
  UDP-N-acetyl-alpha-D-muramoyl-L-alanyl-D-glutamate + meso-2,6-diaminopimelate + ATP = UDP-N-acetyl-alpha-D-muramoyl-L-alanyl-gamma-D-glutamyl-meso-2,6-diaminopimelate + ADP + phosphate + H(+) [RHEA:23676]
Member: peptidoglycan glycosyltransferase (EC 2.4.99.28). Genes: DXH95_00545 (A0A371BEI5), mrdB (DXH95_02825, A0A371BFK4), mtgA (DXH95_04765, A0A371BH84), DXH95_09155 (A0A371BK27), DXH95_10375 (A0A371BK57)
  [GlcNAc-(1->4)-Mur2Ac(oyl-L-Ala-gamma-D-Glu-L-Lys-D-Ala-D-Ala)](n)-di-trans,octa-cis-undecaprenyl diphosphate + beta-D-GlcNAc-(1->4)-Mur2Ac(oyl-L-Ala-gamma-D-Glu-L-Lys-D-Ala-D-Ala)-di-trans,octa-cis-undecaprenyl diphosphate = [GlcNAc-(1->4)-Mur2Ac(oyl-L-Ala-gamma-D-Glu-L-Lys-D-Ala-D-Ala)](n+1)-di-trans,octa-cis-undecaprenyl diphosphate + di-trans,octa-cis-undecaprenyl diphosphate + H(+) [RHEA:23708]
Member: UDP-N-acetylmuramoyl-tripeptide--D-alanyl-D-alanine ligase (EC 6.3.2.10). Genes: murF (DXH95_03630, A0A371BFZ8)
  D-alanyl-D-alanine + UDP-N-acetyl-alpha-D-muramoyl-L-alanyl-gamma-D-glutamyl-meso-2,6-diaminopimelate + ATP = UDP-N-acetyl-alpha-D-muramoyl-L-alanyl-gamma-D-glutamyl-meso-2,6-diaminopimeloyl-D-alanyl-D-alanine + ADP + phosphate + H(+) [RHEA:28374]
Member: phospho-N-acetylmuramoyl-pentapeptide-transferase (EC 2.7.8.13). Genes: mraY (DXH95_03635, A0A371BG06)
  UDP-N-acetyl-alpha-D-muramoyl-L-alanyl-gamma-D-glutamyl-meso-2,6-diaminopimeloyl-D-alanyl-D-alanine + di-trans,octa-cis-undecaprenyl phosphate = di-trans,octa-cis-undecaprenyl diphospho-N-acetyl-alpha-D-muramoyl-L-alanyl-D-glutamyl-meso-2,6-diaminopimeloyl-D-alanyl-D-alanine + UMP [RHEA:28386]
Member: undecaprenyldiphospho-muramoylpentapeptide beta-N-acetylglucosaminyltransferase (EC 2.4.1.227). Genes: murG (DXH95_03650, A0A371BG05)
  di-trans,octa-cis-undecaprenyl diphospho-N-acetyl-alpha-D-muramoyl-L-alanyl-D-glutamyl-meso-2,6-diaminopimeloyl-D-alanyl-D-alanine + UDP-N-acetyl-alpha-D-glucosamine = di-trans,octa-cis-undecaprenyl diphospho-[N-acetyl-alpha-D-glucosaminyl-(1->4)]-N-acetyl-alpha-D-muramoyl-L-alanyl-D-glutamyl-meso-2,6-diaminopimeloyl-D-alanyl-D-alanine + UDP + H(+) [RHEA:31227]
Other members. Genes: DXH95_10700 (A0A371B619), amj (DXH95_00300, A0A371BEJ8), DXH95_05495 (A0A371BHH0), mviN (DXH95_07465, A0A371BHY8), DXH95_06815 (A0A371BJX5)
